A KEGG organism pathway
Organism: Candidatus Rickettsiella viridis (Prokaryotes > Bacteria > other Gammaproteobacteria > Rickettsiella)
Genes are placed on KEGG's reference pathway by orthology. The organism may not use every step.

Reaction sequence 1:
(1) L-Aspartate => 4-Phospho-L-aspartate. ATP + L-Aspartate <=> ADP + 4-Phospho-L-aspartate (R00480, EC 2.7.2.4). Catalysed by aspartate kinase: lysC (RVIR1_03280).
(2) 4-Phospho-L-aspartate => L-Aspartate 4-semialdehyde. L-Aspartate 4-semialdehyde + Orthophosphate + NADP+ <=> 4-Phospho-L-aspartate + NADPH + H+ (R02291, EC 1.2.1.11). Catalysed by aspartate-semialdehyde dehydrogenase: asd (RVIR1_10770).
(3) L-Aspartate 4-semialdehyde => (2S,4S)-4-Hydroxy-2,3,4,5-tetrahydrodipicolinate. L-Aspartate 4-semialdehyde + Pyruvate <=> (2S,4S)-4-Hydroxy-2,3,4,5-tetrahydrodipicolinate + H2O (R10147, EC 4.3.3.7). Catalysed by 4-hydroxy-tetrahydrodipicolinate synthase: dapA (RVIR1_01270).
(4) (2S,4S)-4-Hydroxy-2,3,4,5-tetrahydrodipicolinate => 2,3,4,5-Tetrahydrodipicolinate. 2,3,4,5-Tetrahydrodipicolinate + NAD+ + H2O <=> (2S,4S)-4-Hydroxy-2,3,4,5-tetrahydrodipicolinate + NADH + H+ (R04198, EC 1.17.1.8). Catalysed by 4-hydroxy-tetrahydrodipicolinate reductase: dapB (RVIR1_13110). Alternatively: 2,3,4,5-Tetrahydrodipicolinate + NADP+ + H2O <=> (2S,4S)-4-Hydroxy-2,3,4,5-tetrahydrodipicolinate + NADPH + H+ (R04199, EC 1.17.1.8). Catalysed by 4-hydroxy-tetrahydrodipicolinate reductase: dapB.
(5) 2,3,4,5-Tetrahydrodipicolinate => N-Succinyl-2-L-amino-6-oxoheptanedioate. Succinyl-CoA + 2,3,4,5-Tetrahydrodipicolinate + H2O <=> CoA + N-Succinyl-2-L-amino-6-oxoheptanedioate (R04365, EC 2.3.1.117). Catalysed by 2,3,4,5-tetrahydropyridine-2,6-dicarboxylate N-succinyltransferase: dapD (RVIR1_11500).
(6) N-Succinyl-2-L-amino-6-oxoheptanedioate <=> N-Succinyl-LL-2,6-diaminoheptanedioate. N-Succinyl-LL-2,6-diaminoheptanedioate + 2-Oxoglutarate <=> N-Succinyl-2-L-amino-6-oxoheptanedioate + L-Glutamate (R04475, EC 2.6.1.17). Catalysed by acetylornithine/N-succinyldiaminopimelate aminotransferase: argD (RVIR1_14040).
(7) N-Succinyl-LL-2,6-diaminoheptanedioate => LL-2,6-Diaminoheptanedioate. N-Succinyl-LL-2,6-diaminoheptanedioate + H2O <=> Succinate + LL-2,6-Diaminoheptanedioate (R02734, EC 3.5.1.18). Catalysed by succinyl-diaminopimelate desuccinylase: dapE (RVIR1_12270).
(8) LL-2,6-Diaminoheptanedioate <=> meso-2,6-Diaminoheptanedioate (R02735, EC 5.1.1.7). Catalysed by diaminopimelate epimerase: dapF (RVIR1_05790).
(9) meso-2,6-Diaminoheptanedioate => L-Lysine. meso-2,6-Diaminoheptanedioate <=> L-Lysine + CO2 (R00451, EC 4.1.1.20). Catalysed by diaminopimelate decarboxylase: lysA (RVIR1_05800).

Further reactions:
- meso-2,6-Diaminoheptanedioate => UDP-N-acetylmuramoyl-L-alanyl-gamma-D-glutamyl-meso-2,6-diaminopimelate. ATP + UDP-N-acetylmuramoyl-L-alanyl-D-glutamate + meso-2,6-Diaminoheptanedioate <=> ADP + Orthophosphate + UDP-N-acetylmuramoyl-L-alanyl-gamma-D-glutamyl-meso-2,6-diaminopimelate (R02788, EC 6.3.2.13). Catalysed by UDP-N-acetylmuramoyl-L-alanyl-D-glutamate--2,6-diaminopimelate ligase: murE (RVIR1_09790).
- UDP-N-acetylmuramoyl-L-alanyl-gamma-D-glutamyl-meso-2,6-diaminopimelate => UDP-N-acetylmuramoyl-L-alanyl-D-glutamyl-6-carboxy-L-lysyl-D-alanyl-D-alanine. ATP + UDP-N-acetylmuramoyl-L-alanyl-gamma-D-glutamyl-meso-2,6-diaminopimelate + D-Alanyl-D-alanine <=> ADP + Orthophosphate + UDP-N-acetylmuramoyl-L-alanyl-D-glutamyl-6-carboxy-L-lysyl-D-alanyl-D-alanine (R04617, EC 6.3.2.10). Catalysed by UDP-N-acetylmuramoyl-tripeptide--D-alanyl-D-alanine ligase: murF (RVIR1_09760).

This pathway is Lysine biosynthesis - Candidatus Rickettsiella viridis.
KEGG pathway rvi00300
Class: Metabolism > Amino acid metabolism

Modules complete in this genome:
- Lysine biosynthesis, succinyl-DAP pathway, aspartate => lysine (M00016)
